Organism: Georgenia yuyongxinii. Proteins placed by automatic annotation (unreviewed entries).

Sub-pathway: carbamoyl phosphate from L-arginine
Step 1 of 2: arginine deiminase (EC 3.5.3.6). Genes: arcA (FJ693_16855, A0A552WLI3)
  L-arginine + H2O = L-citrulline + NH4(+) [RHEA:19597]

Pathway: L-arginine degradation via ADI pathway (amino-acid degradation) in Georgenia yuyongxinii.
